Organism: Billgrantia tianxiuensis. Proteins placed by automatic annotation (unreviewed entries).

Other members. Genes: lspA (EKK97_20295, A0A6I6SQI1)

Pathway: lipoprotein biosynthesis (signal peptide cleavage) (protein modification) in Billgrantia tianxiuensis.
